hypusine biosynthesis

Organism: Camptotheca acuminata
Source: CacuminataCyc enzyme list, placed on PMN pathways by enzyme name (computationally predicted pathway/genome database)

Identifier: PWY-5905
Pathway class: Modification of Amino Acid Within Proteins
Evidence in the reference record: computational

Summary (from the reference record of this pathway):
The eucaryotic translation initiation factor 5A (elF-5A) present in all eucaryotic cells undergo post translational modification to become activate, which then participates in the initiation of protein synthesis. The elF-5A modification involves the addition of a butylamine residue derived from spermidine to a highly conserved lysine in the elF-5A [PMID 11278418]. This results in the formation of an unusual amino acid called hypusine and yields the activated elF-5A. The biosynthesis of hypusine occurs exclusively in this protein by two enzymatic steps, the first being deoxyhypusine synthase and the second being deoxyhypusine hydroxylase [PMID 10542236]. The biosynthesis of hypusine involves two enzymatic steps, the first of these enzymes have been isolated and characterized from several plants and homologue's for the second have been identified in Arabidopsis and Oryza genome sequence, though their isolation has not been done yet. In tomato, the finding that there is an increase in the abundance of DHS mRNA as well as elf5A mRNA senescing flowers and fruits as well as environmentally stressed leaves indicates that this enzyme plays a role in programmed cell death [PMID 11278418]. The antisense suppression of deoxyhypusine synthase in tomato dealys fruit softening and alters growth and development [PMID 15951486]. The biosynthesis of hypusine is found in eukaryotes and the DHS and DOHH enzymes are highly conserved indicating that the fundamental cellular function of elF5A is maintained in mammalian cell proliferation. The strict substrate specificity for hypusine modification provides a window for drug targeting of the enzymes involved in biosynthesis particularly in aberrant cell proliferation [PMID 17476569].

Reaction steps:
1. spermidine + NAD+ => (E)-(4-aminobutylidene)(3-aminopropyl)amine + NADH + H+ (RXN-13414)
   enzyme: deoxyhypusine synthase, encoded by CACGENE06852
2. (E)-(4-aminobutylidene)(3-aminopropyl)amine + a [deoxyhypusine synthase]-L-lysine => a [deoxyhypusine synthase]-N-(4-aminobutylidene)-lysine + propane-1,3-diamine (RXN-13415)
   enzyme: deoxyhypusine synthase, encoded by CACGENE06852
3. a [deoxyhypusine synthase]-N-(4-aminobutylidene)-lysine + an [eIF5A-precursor]-lysine => an [eIF5A-precursor]-N-(4-aminobutylidene)-lysine + a [deoxyhypusine synthase]-L-lysine + H+ (RXN-13416)
   enzyme: deoxyhypusine synthase, encoded by CACGENE06852
4. an [eIF5A-precursor]-N-(4-aminobutylidene)-lysine + NADH + H+ => an [eIF5A-precursor]-deoxyhypusine + NAD+ (RXN-13417)
   enzyme: deoxyhypusine synthase, encoded by CACGENE06852
5. an [eIF5A-precursor]-deoxyhypusine + dioxygen + a reduced two electron carrier => an [eIF5A]-hypusine + H2O + an oxidized electron carrier (EC 1.14.99.29; DEOXYHYPUSINE-MONOOXYGENASE-RXN)
   enzyme: deoxyhypusine hydroxylase, encoded by CACGENE07645

Genes (2): CACGENE06852, CACGENE07645
